MapMan bin: Protein homeostasis > ubiquitin-proteasome system > ubiquitin-fold protein conjugation > URM conjugation
Species: Oryza sativa ssp. indica
Database: MapMan bin assignment (PLAZA 5.0)
Identifier: 19.2.2.7
Parent bin: Protein homeostasis > ubiquitin-proteasome system > ubiquitin-fold protein conjugation
Child terms with annotated genes: Protein homeostasis > ubiquitin-proteasome system > ubiquitin-fold protein conjugation > URM conjugation > ubiquitin-fold protein (URM1) (1)

Protein homeostasis > ubiquitin-proteasome system > ubiquitin-fold protein conjugation > URM conjugation > ubiquitin-fold protein (URM1) (1):
OsR498G0714255400.01
